L-cysteine biosynthesis in Azospirillum palustre

Class: Amino-acid biosynthesis. Proteins placed by automatic annotation (unreviewed entries).

Sub-pathway: L-cysteine from L-serine
Step 1 of 2: serine O-acetyltransferase (EC 2.3.1.30). Genes: cysE (CRT60_09105, A0A2B8BAG0), cysE (CRT60_05740, A0A2B8BMX5)
  L-serine + acetyl-CoA = O-acetyl-L-serine + CoA [RHEA:24560]
